Glycerophospholipid metabolism in Paenibacillus kribbensis

Class: Membrane lipid metabolism. Proteins placed by automatic annotation (unreviewed entries).

Member: glycerol-3-phosphate dehydrogenase [NAD(P)(+)] (EC 1.1.1.94); glycerol-3-phosphate dehydrogenase (NAD(+)) (EC 1.1.1.8). Genes: gpsA (B4V02_10410, A0A222WM66)
  sn-glycerol 3-phosphate + NAD(+) = dihydroxyacetone phosphate + NADH + H(+) [RHEA:11092]
  sn-glycerol 3-phosphate + NADP(+) = dihydroxyacetone phosphate + NADPH + H(+) [RHEA:11096]
Member: heptaprenylglyceryl phosphate synthase (EC 2.5.1.n9). Genes: pcrB (B4V02_02670, A0A222WH69)
  sn-glycerol 1-phosphate + all-trans-heptaprenyl diphosphate = 3-heptaprenyl-sn-glycero-1-phosphate + diphosphate [RHEA:33495]
